D-ribose degradation in Thermoanaerobacterium thermosaccharolyticum DSM 571

Class: Carbohydrate metabolism. Proteins placed by automatic annotation (unreviewed entries).

Sub-pathway: D-ribose 5-phosphate from beta-D-ribopyranose
Step 1 of 2: D-ribose pyranase (EC 5.4.99.62). Genes: rbsD (Tthe_1725, D9TQI9)
  beta-D-ribopyranose = beta-D-ribofuranose [RHEA:25432]
Step 2 of 2: ribokinase (EC 2.7.1.15). Genes: rbsK (Tthe_1726, D9TQJ0)
  D-ribose + ATP = D-ribose 5-phosphate + ADP + H(+) [RHEA:13697]
